L-histidine biosynthesis in Embleya hyalina

Class: Amino-acid biosynthesis. Proteins placed by automatic annotation (unreviewed entries).

Sub-pathway: L-histidine from 5-phospho-alpha-D-ribose 1-diphosphate
Step 1 of 9: ATP phosphoribosyltransferase (EC 2.4.2.17). Genes: hisG (EHYA_09091, A0A401Z3E9)
  1-(5-phospho-beta-D-ribosyl)-ATP + diphosphate = 5-phospho-alpha-D-ribose 1-diphosphate + ATP [RHEA:18473]
Step 2 of 9: phosphoribosyl-ATP diphosphatase (EC 3.6.1.31). Genes: hisE (EHYA_09092, A0A401Z391)
  1-(5-phospho-beta-D-ribosyl)-ATP + H2O = 1-(5-phospho-beta-D-ribosyl)-5'-AMP + diphosphate + H(+) [RHEA:22828]
Step 3 of 9: phosphoribosyl-AMP cyclohydrolase (EC 3.5.4.19); phosphoribosyl-ATP diphosphatase (EC 3.6.1.31). Genes: hisI (EHYA_07169, A0A401YXY5)
  1-(5-phospho-beta-D-ribosyl)-5'-AMP + H2O = 1-(5-phospho-beta-D-ribosyl)-5-[(5-phospho-beta-D-ribosylamino)methylideneamino]imidazole-4-carboxamide [RHEA:20049]
  1-(5-phospho-beta-D-ribosyl)-ATP + H2O = 1-(5-phospho-beta-D-ribosyl)-5'-AMP + diphosphate + H(+) [RHEA:22828]
Step 4 of 9: 1-(5-phosphoribosyl)-5-[(5-phosphoribosylamino)methylideneamino]imidazole-4-carboxamide isomerase (EC 5.3.1.16); phosphoribosylanthranilate isomerase (EC 5.3.1.24). Genes: priA (EHYA_07158, A0A401YXU7)
  1-(5-phospho-beta-D-ribosyl)-5-[(5-phospho-beta-D-ribosylamino)methylideneamino]imidazole-4-carboxamide = 5-[(5-phospho-1-deoxy-D-ribulos-1-ylimino)methylamino]-1-(5-phospho-beta-D-ribosyl)imidazole-4-carboxamide [RHEA:15469]
  N-(5-phospho-beta-D-ribosyl)anthranilate = 1-(2-carboxyphenylamino)-1-deoxy-D-ribulose 5-phosphate [RHEA:21540]
Step 5 of 9: imidazole glycerol-phosphate synthase (EC 4.3.2.10). Genes: hisF (EHYA_07160, A0A401YXV9)
  5-[(5-phospho-1-deoxy-D-ribulos-1-ylimino)methylamino]-1-(5-phospho-beta-D-ribosyl)imidazole-4-carboxamide + L-glutamine = D-erythro-1-(imidazol-4-yl)glycerol 3-phosphate + 5-amino-1-(5-phospho-beta-D-ribosyl)imidazole-4-carboxamide + L-glutamate + H(+) [RHEA:24793]
Step 5 of 9: imidazole glycerol-phosphate synthase (EC 4.3.2.10); glutaminase (EC 3.5.1.2). Genes: hisH (EHYA_07157, A0A401YXT4)
  5-[(5-phospho-1-deoxy-D-ribulos-1-ylimino)methylamino]-1-(5-phospho-beta-D-ribosyl)imidazole-4-carboxamide + L-glutamine = D-erythro-1-(imidazol-4-yl)glycerol 3-phosphate + 5-amino-1-(5-phospho-beta-D-ribosyl)imidazole-4-carboxamide + L-glutamate + H(+) [RHEA:24793]
  L-glutamine + H2O = L-glutamate + NH4(+) [RHEA:15889]
Step 6 of 9: imidazoleglycerol-phosphate dehydratase (EC 4.2.1.19). Genes: hisB (EHYA_07155, A0A401YXS4)
  D-erythro-1-(imidazol-4-yl)glycerol 3-phosphate = 3-(imidazol-4-yl)-2-oxopropyl phosphate + H2O [RHEA:11040]
Step 7 of 9: histidinol-phosphate transaminase (EC 2.6.1.9). Genes: hisC_2 (EHYA_07154, A0A401YXY3), pat_2 (EHYA_08520, A0A401Z1S7)
  L-histidinol phosphate + 2-oxoglutarate = 3-(imidazol-4-yl)-2-oxopropyl phosphate + L-glutamate [RHEA:23744]
Step 8 of 9: histidinol-phosphatase (EC 3.1.3.15). Genes: hisN (EHYA_02939, A0A401YL58)
  L-histidinol phosphate + H2O = L-histidinol + phosphate [RHEA:14465]
Step 9 of 9: histidinol dehydrogenase (EC 1.1.1.23). Genes: hisD (EHYA_07153, A0A401YXV0)
  L-histidinol + 2 NAD(+) + H2O = L-histidine + 2 NADH + 3 H(+) [RHEA:20641]
